Chromatin organisation > nucleosome remodeling > SWI/SNF chromatin remodeling complexes > core modules > component ARP7
Brachypodium distachyon, MapMan bin assignment (PLAZA 5.0)

Identifier: 12.4.1.1.4
Parent bin: Chromatin organisation > nucleosome remodeling > SWI/SNF chromatin remodeling complexes > core modules

Genes assigned to this bin (1):
- LOC100841675 (actin-related protein 7)
